Degradation of flavonoids - Thiocapsa bogorovii
KEGG pathway tbog00946
Organism: Thiocapsa bogorovii (Prokaryotes > Bacteria > other Gammaproteobacteria > Thiocapsa)
Genes are placed on KEGG's reference pathway by orthology. The organism may not use every step.
Class: Metabolism > Biosynthesis of other secondary metabolites

[Reactions]
* Daidzin => Daidzein. Daidzin + H2O <=> Daidzein + beta-D-Glucose (R13051, EC 3.2.1.21). Catalysed by beta-glucosidase: LT988_15855, LT988_16095.
* Genistin => Genistein. Genistin + H2O <=> Genistein + beta-D-Glucose (R13052, EC 3.2.1.21). Catalysed by beta-glucosidase: LT988_15855, LT988_16095.
* Isoquercitrin => Quercetin. Isoquercitrin + H2O <=> Quercetin + beta-D-Glucose (R13065, EC 3.2.1.21). Catalysed by beta-glucosidase: LT988_15855, LT988_16095.
* Naringenin 7-O-beta-D-glucoside => Naringenin. Naringenin 7-O-beta-D-glucoside + H2O <=> Naringenin + beta-D-Glucose (R13081, EC 3.2.1.21). Catalysed by beta-glucosidase: LT988_15855, LT988_16095.
